Organism: Viridibacillus arenosi FSL R5-213. Proteins placed by automatic annotation (unreviewed entries).

Member: cytochrome-c oxidase (EC 7.1.1.9). Genes: C176_09877 (W4EYY3)
  4 Fe(II)-[cytochrome c] + O2 + 8 H(+)(in) = 4 Fe(III)-[cytochrome c] + 2 H2O + 4 H(+)(out) [RHEA:11436]
Member: cytochrome-c oxidase (EC 7.1.1.9). Genes: C176_09762 (W4F070)
  4 Fe(II)-[cytochrome c] + O2 + 8 H(+)(in) = 4 Fe(III)-[cytochrome c] + 2 H2O + 4 H(+)(out) [RHEA:11436]
  2 a quinol + O2 = 2 a quinone + 2 H2O [RHEA:55376]

Pathway: oxidative phosphorylation (energy metabolism) in Viridibacillus arenosi FSL R5-213.
